Pentose and glucuronate interconversion in Cellulomonas hominis

Class: Carbohydrate metabolism. Proteins placed by automatic annotation (unreviewed entries).

Member: glucuronate isomerase (EC 5.3.1.12). Genes: CHO01_13110 (A0A511FAE9), CHO01_34220 (A0A511FGD2)
  D-glucuronate = D-fructuronate [RHEA:13049]
Member: mannonate dehydratase (EC 4.2.1.8). Genes: uxuA (CHO01_13130, A0A511FD03), uxuA (CHO01_30470, A0A511FFC9)
  D-mannonate = 2-dehydro-3-deoxy-D-gluconate + H2O [RHEA:20097]
